Isoleucine, leucine, valine biosynthesis in Salinivibrio kushneri AL184

Genome GCF_005280275.1 (Gammaproteobacteria); 11 of 11 orthologous groups present.

- IlvA, Threonine deaminase (COG1171; EC 4.3.1.19): FCN78_RS10450 (WP_077659713.1, 326 aa), FCN78_RS12945 (WP_069362339.1, 519 aa)
  L-threonine = 2-oxobutanoate + NH4(+)
- IlvB, Acetolactate synthase large subunit (COG0028; EC 2.2.1.6): FCN78_RS05590 (WP_077659514.1, 560 aa), FCN78_RS11320 (WP_069361702.1, 572 aa), FCN78_RS12925 (WP_077659784.1, 548 aa)
  2 pyruvate + H(+) = (2S)-2-acetolactate + CO2
- IlvH, Acetolactate synthase small subunit (COG0440; EC 2.2.1.6): FCN78_RS11315 (WP_077599747.1, 165 aa)
  2 pyruvate + H(+) = (2S)-2-acetolactate + CO2
- IlvC, Ketol-acid reductoisomerase (COG0059; EC 1.1.1.86): FCN78_RS12780 (WP_069360750.1, 494 aa)
  (1) (2R)-2,3-dihydroxy-3-methylbutanoate + NADP(+) = (2S)-2-acetolactate + NADPH + H(+). (2) (2R,3R)-2,3-dihydroxy-3-methylpentanoate + NADP(+) = (S)-2-ethyl-2-hydroxy-3-oxobutanoate + NADPH + H(+)
- IlvD, Dihydroxyacid dehydratase (COG0129; EC 4.2.1.9): FCN78_RS05450 (WP_198535302.1, 560 aa), FCN78_RS12940 (WP_077486774.1, 613 aa), FCN78_RS14325 (WP_077520588.1, 597 aa)
  (2R)-2,3-dihydroxy-3-methylbutanoate = 3-methyl-2-oxobutanoate + H2O
- LeuA, Isopropylmalate synthase (COG0119; EC 2.3.3.13): FCN78_RS11340 (WP_069361699.1, 520 aa)
  3-methyl-2-oxobutanoate + acetyl-CoA + H2O = (2S)-2-isopropylmalate + CoA + H(+)
- LeuC, 3-isopropylmalate dehydratase large subunit (COG0065; EC 4.2.1.33): FCN78_RS11350 (WP_077659289.1, 473 aa)
  (2R,3S)-3-isopropylmalate = (2S)-2-isopropylmalate
- LeuD, 3-isopropylmalate dehydratase small subunit (COG0066; EC 4.2.1.33): FCN78_RS11355 (WP_077659290.1, 200 aa)
  (2R,3S)-3-isopropylmalate = (2S)-2-isopropylmalate
- IlvE, Branched-chain amino acid aminotransferase (COG0115; EC 2.6.1.42): FCN78_RS08225 (WP_077659691.1, 269 aa), FCN78_RS12935 (WP_077486775.1, 313 aa)
  L-leucine + 2-oxoglutarate = 4-methyl-2-oxopentanoate + L-glutamate
- AspB, Alanine aminotransferase (COG0436; EC 2.6.1.2): FCN78_RS09395 (WP_077456316.1, 406 aa)
  L-alanine + 2-oxoglutarate = pyruvate + L-glutamate
- TyrB, Aromatic amino acid transferase (COG1448; EC 2.6.1.57): FCN78_RS07590 (WP_077521505.1, 397 aa), FCN78_RS13280 (WP_069362954.1, 394 aa)
  an aromatic L-alpha-amino acid + 2-oxoglutarate = an aromatic oxo-acid + L-glutamate
